Organism: Chryseobacterium taiwanense. Proteins placed by automatic annotation (unreviewed entries).

Sub-pathway: protoheme from protoporphyrin-IX
Step 1 of 1: protoporphyrin ferrochelatase (EC 4.98.1.1); coproporphyrin ferrochelatase (EC 4.99.1.9). Genes: hemH (RM51_09250, A0A0B4E9C3)
  heme b + 2 H(+) = protoporphyrin IX + Fe(2+) [RHEA:22584]
  Fe-coproporphyrin III + 2 H(+) = coproporphyrin III + Fe(2+) [RHEA:49572]

Pathway: protoheme biosynthesis (porphyrin-containing compound metabolism) in Chryseobacterium taiwanense.
